# N-Glycan biosynthesis - Myxine glutinosa (Atlantic hagfish)
KEGG pathway mglt00510
Organism: Myxine glutinosa (Atlantic hagfish)
The steps and any description are KEGG's general ones. This genome's genes are matched to them by orthology.
Only part of this genome's gene assignments is listed here.
Class: Metabolism > Glycan biosynthesis and metabolism

Reactions
  (GlcNAc)2 (Man)1 (PP-Dol)1 => (GlcNAc)2 (Man)2 (PP-Dol)1. GDP-D-mannose + G00003 <=> GDP + G00004 (R05973, EC 2.4.1.132). Catalysed by alpha-1,3/alpha-1,6-mannosyltransferase: ALG2 (137434160).
  (GlcNAc)2 (Man)2 (PP-Dol)1 => (GlcNAc)2 (Man)3 (PP-Dol)1. GDP-D-mannose + G00004 <=> GDP + G00005 (R06238, EC 2.4.1.257). Catalysed by alpha-1,3/alpha-1,6-mannosyltransferase: ALG2.
  (Glc)3 (GlcNAc)2 (Man)9 (PP-Dol)1 + Protein asparagine => Dolichyl diphosphate + (Glc)3 (GlcNAc)2 (Man)9 (Asn)1. Protein asparagine + G00008 <=> Dolichyl diphosphate + G00009 (R05976, EC 2.4.99.18). Catalysed by dolichyl-diphosphooligosaccharide---protein glycosyltransferase: STT3B (137433950); dolichyl-diphosphooligosaccharide---protein glycosyltransferase subunit DDOST/WBP1: DDOST (137424554); transmembrane protein 258: TMEM258 (137422931).
